Pyridoxine 5'-phosphate biosynthesis in Pseudomonas alkylphenolica

Class: Cofactor biosynthesis. Proteins placed by automatic annotation (unreviewed entries).

Sub-pathway: pyridoxine 5'-phosphate from D-erythrose 4-phosphate
Step 2 of 5: 4-phosphoerythronate dehydrogenase (EC 1.1.1.290). Genes: pdxB (GPJ81_08670, A0A6I6GQR1)
  4-phospho-D-erythronate + NAD(+) = (R)-3-hydroxy-2-oxo-4-phosphooxybutanoate + NADH + H(+) [RHEA:18829]
Step 3 of 5: phosphoserine transaminase (EC 2.6.1.52). Genes: serC (GPJ81_07415, A0A6I6H5L3)
  4-(phosphooxy)-L-threonine + 2-oxoglutarate = (R)-3-hydroxy-2-oxo-4-phosphooxybutanoate + L-glutamate [RHEA:16573]
  O-phospho-L-serine + 2-oxoglutarate = 3-phosphooxypyruvate + L-glutamate [RHEA:14329]
Step 4 of 5: 4-hydroxythreonine-4-phosphate dehydrogenase (EC 1.1.1.262). Genes: pdxA (GPJ81_02900, A0A6I6GMT9)
  4-(phosphooxy)-L-threonine + NAD(+) = 3-amino-2-oxopropyl phosphate + CO2 + NADH [RHEA:32275]
Step 5 of 5: pyridoxine 5'-phosphate synthase (EC 2.6.99.2). Genes: pdxJ (GPJ81_06025, A0A6I6H2B5)
  3-amino-2-oxopropyl phosphate + 1-deoxy-D-xylulose 5-phosphate = pyridoxine 5'-phosphate + phosphate + 2 H2O + H(+) [RHEA:15265]
